Lateral root emergence

Organism: Musa acuminata
Source: Plant Reactome R-MAC-9675304; GO: lateral root development (GO:0048527)

Inferred computationally, by protein orthology, from the curated rice pathway; names of forms and residue numbers follow that pathway's proteins.

Part of: Lateral root development

Steps:

Step 1: Expression of ARF3
Outputs: Homologues of ARF3
Compartment: nucleoplasm
Where:
  Homologues of ARF3 = any of Ma03_g32550, Ma07_g26830, Ma04_g10570, Ma04_g02770

Participating genes (4): Ma03_g32550, Ma04_g02770, Ma04_g10570, Ma07_g26830